# Nucleotide metabolism

Organism: Saccharum spontaneum
Source: MapMan bin assignment (PLAZA 5.0)

Nucleotide metabolism > purines (201):
Sspon.01G0004170-1A, Sspon.01G0004170-2C, Sspon.01G0004170-3D, Sspon.01G0008530-1A, Sspon.01G0008530-2B, Sspon.01G0008530-3D, Sspon.01G0011480-1A, Sspon.01G0011480-2C, Sspon.01G0011480-3D, Sspon.01G0011490-1A, Sspon.01G0011490-3D, Sspon.01G0013030-1A, Sspon.01G0013030-2B, Sspon.01G0013030-3C, Sspon.01G0013030-4D, Sspon.01G0016620-1A, Sspon.01G0016620-1P, Sspon.01G0016620-2D, Sspon.01G0026970-1A, Sspon.01G0026970-2D, Sspon.01G0026980-1A, Sspon.01G0029440-1A, Sspon.01G0029440-1P, Sspon.01G0029440-2B, Sspon.01G0029440-3C,
Sspon.01G0029440-4D, Sspon.01G0031680-1A, Sspon.01G0031680-2B, Sspon.01G0031690-1A, Sspon.01G0034500-1B, Sspon.01G0034500-1P, Sspon.01G0034500-2C, Sspon.01G0034500-3D, Sspon.01G0035320-1B, Sspon.01G0035320-2D, Sspon.01G0037700-1B, Sspon.01G0046740-1B, Sspon.01G0046740-2C, Sspon.01G0046740-3D, Sspon.01G0052730-1C, Sspon.01G0058170-1D, Sspon.02G0000320-1A, Sspon.02G0000320-2D, Sspon.02G0001690-1A, Sspon.02G0001690-2C, Sspon.02G0005360-1A, Sspon.02G0005360-2C, Sspon.02G0005360-3D, Sspon.02G0005380-1A, Sspon.02G0005380-2B,
Sspon.02G0005400-1A, Sspon.02G0005400-2B, Sspon.02G0005410-1A, Sspon.02G0007090-1P, Sspon.02G0007090-2C, Sspon.02G0007090-2P, Sspon.02G0012840-1A, Sspon.02G0012840-1P, Sspon.02G0012840-2B, Sspon.02G0012840-3C, Sspon.02G0012840-4D, Sspon.02G0018770-3C, Sspon.02G0021560-1A, Sspon.02G0021560-2B, Sspon.02G0021560-3D, Sspon.02G0030070-1A, Sspon.02G0030070-2C, Sspon.02G0030070-3D, Sspon.02G0030450-1A, Sspon.02G0030450-1P, Sspon.02G0030450-2C, Sspon.02G0030450-3D, Sspon.02G0035010-1B, Sspon.02G0035010-2C, Sspon.02G0044350-1B,
Sspon.02G0044350-1P, Sspon.02G0044350-1T, Sspon.02G0044350-2C, Sspon.02G0044350-3D, Sspon.02G0051180-1C, Sspon.03G0017850-1A, Sspon.03G0017850-2B, Sspon.03G0017850-3C, Sspon.03G0023320-1A, Sspon.03G0023320-3C, Sspon.03G0023320-4D, Sspon.03G0038160-1C, Sspon.03G0039740-1C, Sspon.03G0039740-2D, Sspon.04G0003690-1A, Sspon.04G0003690-2D, Sspon.04G0008080-1P, Sspon.04G0008080-2B, Sspon.04G0008080-2P, Sspon.04G0008080-3C, Sspon.04G0008080-3P, Sspon.04G0008080-4D, Sspon.04G0008080-4P, Sspon.04G0008080-5P, Sspon.04G0024680-1B,
Sspon.04G0024680-2C, Sspon.04G0024680-3D, Sspon.04G0036210-1D, Sspon.05G0000590-1A, Sspon.05G0000590-2D, Sspon.05G0001260-1A, Sspon.05G0001260-2D, Sspon.05G0002620-1A, Sspon.05G0002620-1P, Sspon.05G0002620-2B, Sspon.05G0002620-3D, Sspon.05G0007570-1A, Sspon.05G0007570-2B, Sspon.05G0007570-3C, Sspon.05G0011260-1A, Sspon.05G0011260-3C, Sspon.05G0011260-4D, Sspon.05G0016780-1A, Sspon.05G0016780-1P, Sspon.05G0016780-2B, Sspon.05G0016780-3C, Sspon.05G0016780-4D, Sspon.05G0022050-1B, Sspon.05G0022050-1P, Sspon.05G0022050-2D,
Sspon.05G0034800-1C, Sspon.05G0034800-2D, Sspon.05G0037850-1D, Sspon.06G0004230-2D, Sspon.06G0005840-2C, Sspon.06G0005840-3D, Sspon.06G0007650-1A, Sspon.06G0007650-1P, Sspon.06G0007650-1T, Sspon.06G0007650-2B, Sspon.06G0010370-1A, Sspon.06G0010370-1P, Sspon.06G0010370-2C, Sspon.06G0010370-2P, Sspon.06G0010370-3D, Sspon.06G0010370-3P, Sspon.06G0010370-4P, Sspon.06G0012560-1A, Sspon.06G0012560-1P, Sspon.06G0012560-2B, Sspon.06G0012560-3C, Sspon.06G0012560-4D, Sspon.06G0013240-1A, Sspon.06G0013240-2B, Sspon.06G0013240-3C,
Sspon.06G0013240-4D, Sspon.06G0030140-1C, Sspon.06G0030140-2D, Sspon.07G0000040-1A, Sspon.07G0000040-1P, Sspon.07G0000040-2C, Sspon.07G0000040-2P, Sspon.07G0000040-3D, Sspon.07G0003130-1A, Sspon.07G0003130-2B, Sspon.07G0003130-3D, Sspon.07G0003210-1A, Sspon.07G0008230-1A, Sspon.07G0008230-1P, Sspon.07G0008230-2B, Sspon.07G0008230-2P, Sspon.07G0008230-3C, Sspon.07G0008230-3P, Sspon.07G0010030-1A, Sspon.07G0010030-1T, Sspon.07G0010400-1A, Sspon.07G0010400-2C, Sspon.07G0011570-1A, Sspon.07G0011570-2B, Sspon.07G0011570-3C,
Sspon.07G0015670-1A, Sspon.07G0015670-2B, Sspon.07G0015670-3C, Sspon.07G0015670-4D, Sspon.07G0020330-1A, Sspon.07G0020330-2B, Sspon.07G0020330-3C, Sspon.07G0020330-4D, Sspon.07G0022360-1B, Sspon.07G0022360-1P, Sspon.07G0022360-2D, Sspon.07G0023830-1B, Sspon.07G0023830-1P, Sspon.07G0023830-2C, Sspon.07G0023860-1B, Sspon.07G0023900-1B, Sspon.07G0024870-1B, Sspon.07G0024870-2C, Sspon.07G0024870-3D, Sspon.08G0018940-1B, Sspon.08G0018940-1P, Sspon.08G0018940-2C, Sspon.08G0018940-2P, Sspon.08G0018940-3P, Sspon.08G0018940-4P,
Sspon.08G0030110-1D

Nucleotide metabolism > pyrimidines (91):
Sspon.01G0009250-1A Sspon.01G0009250-1P Sspon.01G0009250-2B Sspon.01G0024390-1A Sspon.01G0024390-2C Sspon.01G0024390-3D Sspon.01G0033590-1A Sspon.01G0033590-1P Sspon.01G0033590-2D Sspon.01G0034970-1B Sspon.01G0034970-2D Sspon.01G0035010-1B Sspon.01G0035010-2D Sspon.01G0035360-2D Sspon.02G0007510-1A Sspon.02G0007510-2B Sspon.02G0007510-3D Sspon.02G0010890-1A Sspon.02G0010890-1P Sspon.02G0010890-2B Sspon.02G0010890-2P Sspon.02G0010890-3C Sspon.02G0010890-3P Sspon.02G0010890-4D Sspon.02G0028480-1A
Sspon.02G0028480-2C Sspon.02G0032520-1A Sspon.02G0032520-2B Sspon.02G0032520-3D Sspon.02G0035740-2C Sspon.02G0048430-1C Sspon.03G0007830-1A Sspon.03G0007830-2B Sspon.03G0007830-3D Sspon.03G0010050-1A Sspon.03G0010050-3D Sspon.03G0012910-1A Sspon.03G0012910-2B Sspon.03G0012910-3C Sspon.03G0027870-1B Sspon.03G0031240-1B Sspon.03G0031240-2C Sspon.03G0031240-3D Sspon.03G0032520-1B Sspon.03G0032520-2C Sspon.03G0032520-3D Sspon.03G0038260-1C Sspon.03G0038260-1P Sspon.03G0038260-2D Sspon.03G0040340-1C
Sspon.04G0002160-1A Sspon.04G0002160-1T Sspon.04G0002160-3C Sspon.04G0003970-1A Sspon.04G0003970-1P Sspon.04G0003970-2B Sspon.04G0003970-2P Sspon.04G0003970-3C Sspon.04G0003970-4D Sspon.04G0021210-1A Sspon.05G0000910-2C Sspon.05G0000910-3D Sspon.05G0027890-1B Sspon.05G0027890-2D Sspon.06G0000670-1A Sspon.06G0000670-2B Sspon.06G0008210-3D Sspon.06G0008230-1A Sspon.06G0008230-1P Sspon.06G0008230-2B Sspon.06G0022520-1B Sspon.07G0001680-1A Sspon.07G0001680-2B Sspon.07G0001680-3D Sspon.07G0005850-1A
Sspon.07G0005850-1P Sspon.07G0005850-2C Sspon.07G0005850-2P Sspon.07G0005850-3D Sspon.07G0005850-3P Sspon.07G0006570-1A Sspon.07G0006570-1T Sspon.07G0006570-2C Sspon.07G0006570-3D Sspon.07G0009590-1A Sspon.07G0009610-1A Sspon.07G0009610-2B Sspon.07G0026250-1B Sspon.07G0026250-2C Sspon.07G0026250-3D Sspon.08G0024280-1B

Nucleotide metabolism > deoxynucleotides (56):
Sspon.01G0025100-2C, Sspon.03G0018670-3C, Sspon.08G0010490-1A, Sspon.07G0017650-2B, Sspon.01G0010210-1A, Sspon.03G0005150-1A, Sspon.07G0017650-1A, Sspon.03G0039680-1C, Sspon.01G0013200-3D, Sspon.03G0018670-4D, Sspon.01G0010210-3C, Sspon.01G0013200-1A, Sspon.02G0028310-1T, Sspon.02G0028310-2B, Sspon.02G0028250-1A, Sspon.07G0017630-4D, Sspon.01G0014210-3C, Sspon.01G0013200-2B, Sspon.01G0010210-2B, Sspon.06G0014140-1A, Sspon.01G0010210-1P, Sspon.03G0018670-2B, Sspon.03G0005150-3C, Sspon.08G0010490-2B, Sspon.02G0007310-1A,
Sspon.08G0013730-3D, Sspon.05G0032290-1C, Sspon.03G0005150-1P, Sspon.01G0025100-1P, Sspon.02G0007310-2B, Sspon.01G0025100-1A, Sspon.01G0014210-4D, Sspon.06G0014140-2C, Sspon.03G0018670-1A, Sspon.02G0002420-2B, Sspon.07G0017640-3D, Sspon.05G0032290-2D, Sspon.02G0002420-1A, Sspon.02G0007310-1P, Sspon.07G0009020-1P, Sspon.07G0017660-1A, Sspon.02G0021280-1A, Sspon.08G0013730-2B, Sspon.02G0028250-4D, Sspon.02G0028250-3C, Sspon.06G0034840-1D, Sspon.01G0014210-2B, Sspon.03G0005150-2B, Sspon.02G0007310-4D, Sspon.07G0009020-1A,
Sspon.02G0002420-3C, Sspon.02G0002420-1P, Sspon.02G0007310-3C, Sspon.08G0013730-1A, Sspon.01G0014210-1A, Sspon.07G0009020-2B

Identifier: 6
Child terms with annotated genes: Nucleotide metabolism > purines (201); Nucleotide metabolism > pyrimidines (91); Nucleotide metabolism > deoxynucleotides (56)
